# Protein modification > phosphorylation > protein tyrosine phosphatase (PTP) superfamily > PTP phosphatase (LMW)

Organism: Daucus carota
Source: MapMan bin assignment (PLAZA 5.0)

Genes assigned to this bin (1):
- DCAR_006154

Identifier: 18.4.24.2
Parent bin: Protein modification > phosphorylation > protein tyrosine phosphatase (PTP) superfamily
